Organism: Planococcus massiliensis. Proteins placed by automatic annotation (unreviewed entries).

Sub-pathway: isopentenyl diphosphate from 1-deoxy-D-xylulose 5-phosphate
Step 1 of 6: 1-deoxy-D-xylulose-5-phosphate reductoisomerase (EC 1.1.1.267). Genes: dxr (BN1080_01408, A0A098EJK1)
  2-C-methyl-D-erythritol 4-phosphate + NADP(+) = 1-deoxy-D-xylulose 5-phosphate + NADPH + H(+) [RHEA:13717]
Step 2 of 6: 2-C-methyl-D-erythritol 4-phosphate cytidylyltransferase (EC 2.7.7.60). Genes: ispD (BN1080_03493, A0A098ET05)
  2-C-methyl-D-erythritol 4-phosphate + CTP + H(+) = 4-CDP-2-C-methyl-D-erythritol + diphosphate [RHEA:13429]
Step 3 of 6: 4-(cytidine 5'-diphospho)-2-C-methyl-D-erythritol kinase (EC 2.7.1.148). Genes: ispE (BN1080_00030, A0A098EFR0)
  4-CDP-2-C-methyl-D-erythritol + ATP = 4-CDP-2-C-methyl-D-erythritol 2-phosphate + ADP + H(+) [RHEA:18437]
Step 4 of 6: 2-C-methyl-D-erythritol 2,4-cyclodiphosphate synthase (EC 4.6.1.12). Genes: ispF (BN1080_03492, A0A098ERN3)
  4-CDP-2-C-methyl-D-erythritol 2-phosphate = 2-C-methyl-D-erythritol 2,4-cyclic diphosphate + CMP [RHEA:23864]
Step 5 of 6: (E)-4-hydroxy-3-methylbut-2-enyl-diphosphate synthase (flavodoxin) (EC 1.17.7.3). Genes: ispG (BN1080_01913, A0A098EME7)
  (2E)-4-hydroxy-3-methylbut-2-enyl diphosphate + oxidized [flavodoxin] + H2O + 2 H(+) = 2-C-methyl-D-erythritol 2,4-cyclic diphosphate + reduced [flavodoxin] [RHEA:43604]
Step 6 of 6: 4-hydroxy-3-methylbut-2-enyl diphosphate reductase (EC 1.17.7.4). Genes: ispH (BN1080_01920, A0A098EMF8)
  isopentenyl diphosphate + 2 oxidized [2Fe-2S]-[ferredoxin] + H2O = (2E)-4-hydroxy-3-methylbut-2-enyl diphosphate + 2 reduced [2Fe-2S]-[ferredoxin] + 2 H(+) [RHEA:24488]
  dimethylallyl diphosphate + 2 oxidized [2Fe-2S]-[ferredoxin] + H2O = (2E)-4-hydroxy-3-methylbut-2-enyl diphosphate + 2 reduced [2Fe-2S]-[ferredoxin] + 2 H(+) [RHEA:24825]

Pathway: isopentenyl diphosphate biosynthesis via DXP pathway (isoprenoid biosynthesis) in Planococcus massiliensis.
